Asb9
Organism: Mus musculus (translated from human by orthology)
Identifier: Q91ZT8
Protein name: Ankyrin repeat and SOCS box protein 9

Regulation collected from pathway and interaction resources:
1. Binding partners, no direction known: Ckm [HINT, HuRI, IntAct; PMID 33961781, 21516116, 25416956, 32296183]; Ckmt1 [HINT, HuRI, IntAct; PMID 20302626, 33961781, 32296183]; Cul5 [HINT, Lit-BM-17; PMID 23806657, 33961781, 17148442, 20302626, 23837592, 24337577, 26186194]; Elob [HINT, Lit-BM-17; PMID 23806657, 23837592, 32513959, 33961781, 20302626, 24337577]; Eloc [HINT, IntAct, Lit-BM-17; PMID 19159283, 23806657, 23837592, 32513959, 33961781, 20211142, 17148442, 20302626, 24337577, 26186194]; Hif1an [BioGRID, HINT, HPRD, IntAct, SPIKE; PMID 36683111, 33961781, 16189514, 19060904, 31515488]